One subsystem of EMBL GEMs Lactobacillus hokkaidonensis JCM 18461 LOOC260, a genome-scale metabolic model of Lactobacillus hokkaidonensis JCM 18461 LOOC260: 3 reactions and 1 gene.
The model file names no subsystems; reactions are grouped by the subsystem or pathway that their identifiers have in BiGG, VMH, KEGG or MetaCyc, so a group may be only a fragment of its pathway.

- D-Alanyl-D-alanine + H2O → 2 D-Alanine in the cytosol. D-alanine-D-alanine dipeptidase (EC 3.4.13.22), encoded by WP_041092135.1.
- Two linked disacharide tetrapeptide murein units (uncrosslinked, middle of chain) → 2 N-Acetyl-D-glucosamine(anhydrous)N-Acetylmuramyl-tetrapeptide in the periplasm. Murein lytic transglycosylase (murein4p4p) (periplasm), no gene assigned.
- N-Acetyl-D-glucosamine(anhydrous)N-Acetylmuramyl-tetrapeptide + H2O → L-alanine-D-glutamate-meso-2,6-diaminoheptanedioate-D-alanine + N-Acetyl-D-glucosamine(anhydrous)N-Acetylmuramic acid in the periplasm. N-Acetyl-D-glucosamine(anhydrous)N-Acetylmuramyl-tetrapeptide amidase (periplasm), no gene assigned.

Subsystem: Murein Recycling